# Secondary metabolism > phenolics

Organism: Populus trichocarpa
Source: MapMan bin assignment (PLAZA 5.0)

Secondary metabolism > phenolics > p-coumaroyl-CoA biosynthesis (21):
LOC7486485, LOC7462820, LOC7486637, LOC7464737, LOC7455621, LOC7479878, LOC7461372, LOC7488981, LOC7483258, LOC7486638, LOC7459915, LOC7469843, LOC7463441, LOC7484599, LOC7457709, LOC18100511, LOC7498118, LOC7455782, LOC18100180, LOC7461367, Potri.010G224200

Secondary metabolism > phenolics > flavonoid biosynthesis (73):
LOC7454829, LOC7465032, LOC7482238, LOC7471942, LOC7493197, LOC18095468, LOC18104516, LOC18099865, LOC7471596, LOC18094516, LOC7481465, LOC7468912, LOC7466313, LOC7458869, LOC18098817, LOC18095465, LOC18098816, LOC7466920, LOC7495140, LOC7460520, LOC112324931, LOC18097776, LOC7460772, LOC7468727, LOC7464473,
LOC18095197, LOC7458617, LOC7483990, LOC127905493, LOC7492050, LOC7490928, LOC7455937, LOC7496461, LOC7483928, LOC7460522, LOC7490768, LOC7495105, Potri.011G108200, LOC127903921, LOC18095192, LOC18095457, LOC7469999, Potri.003G176900, LOC7497385, LOC7475620, LOC7492055, LOC18095460, LOC18102104, LOC7463882, LOC7475030,
LOC7493199, LOC7473876, LOC7495295, LOC7461598, LOC7457547, LOC18099191, LOC18103955, LOC18095458, LOC7494254, LOC18109811, LOC7490048, LOC7454367, LOC18099194, LOC7459237, LOC7487120, LOC7486993, LOC7460519, LOC7465826, LOC7482418, LOC112325657, LOC18100530, LOC7485450, LOC7464589

Secondary metabolism > phenolics > coumarin biosynthesis (1):
- LOC7470228 (spermidine sinapoyl-CoA acyltransferase)

Identifier: 9.2
Parent bin: Secondary metabolism
Child terms with annotated genes: Secondary metabolism > phenolics > p-coumaroyl-CoA biosynthesis (21); Secondary metabolism > phenolics > flavonoid biosynthesis (73); Secondary metabolism > phenolics > coumarin biosynthesis (1)
